A KEGG organism pathway
Organism: Neobacillus thermocopriae (Prokaryotes > Bacteria > Bacilli > Neobacillus)
Genes are placed on KEGG's reference pathway by orthology. The organism may not use every step.

Reactions
L-Asparagine => L-Aspartate. L-Asparagine + H2O <=> L-Aspartate + Ammonia (R00485, EC 3.5.1.1). Catalysed by L-asparaginase: BTDUT50_05830.
Glycine <=> L-Serine. 5,10-Methylenetetrahydrofolate + Glycine + H2O <=> Tetrahydrofolate + L-Serine (R00945, EC 2.1.2.1). Catalysed by glycine hydroxymethyltransferase: BTDUT50_02450.

The pathway described above: Cyanoamino acid metabolism - Neobacillus thermocopriae
KEGG pathway ntm00460
Class: Metabolism > Metabolism of other amino acids
